Organism: Bacillus infantis NRRL B-14911. Proteins placed by automatic annotation (unreviewed entries).

Member: tRNA (guanine(46)-N(7))-methyltransferase (EC 2.1.1.33). Genes: trmB (N288_20020, U5LEP6)
  guanosine(46) in tRNA + S-adenosyl-L-methionine = N(7)-methylguanosine(46) in tRNA + S-adenosyl-L-homocysteine [RHEA:42708]

Pathway: N(7)-methylguanine-tRNA biosynthesis (trna modification) in Bacillus infantis NRRL B-14911.
